Pgriseofulvum (Penicillium-GEMs): L-arginine biosynthesis I (via L-ornithine)
Organism: Penicillium griseofulvum
8 reactions and 10 genes.
The model file names no subsystems; reactions are grouped by the subsystem or pathway that their identifiers have in BiGG, VMH, KEGG or MetaCyc, so a group may be only a fragment of its pathway.

reaction | equation | compartment | EC | gene rule | PMID
CARBPSYN-RXN: no name ENZRXN66-581 | 2 ATP + L-glutamine + H2O + hydrogencarbonate → 2 H+ + 2 ADP + carbamoyl phosphate + phosphate + L-glutamate | CCO-CYTOSOL | - | ((KXG52909.1)) or ((KXG49790.1) and (KXG54071.1)) | -
ACETYLORNTRANSAM-RXN: no name ENZRXN3O-1580 | N-acetyl-L-glutamate 5-semialdehyde + L-glutamate → N-acetyl-L-ornithine + 2-oxoglutarate | CCO-CYTOSOL | - | KXG49490.1 | -
ACETYLORNDEACET-RXN: no name ENZRXN-1341 | N-acetyl-L-ornithine + H2O → acetate + L-ornithine | CCO-CYTOSOL | - | KXG45333.1 | -
N-ACETYLTRANSFER-RXN: no name ENZRXN-22266 | L-glutamate + acetyl-CoA → H+ + N-acetyl-L-glutamate + CoA | CCO-CYTOSOL | - | KXG49958.1 or KXG46309.1 | -
ACETYLGLUTKIN-RXN: no name ACETYLGLUTKIN-ENZRXN | N-acetyl-L-glutamate + ATP → ADP + N-acetylglutamyl-phosphate | CCO-CYTOSOL | - | KXG54316.1 | -
N-ACETYLGLUTPREDUCT-RXN: no name N-ACETYLGLUTPREDUCT-ENZRXN | NADPH + H+ + N-acetylglutamyl-phosphate → NADP+ + phosphate + N-acetyl-L-glutamate 5-semialdehyde | CCO-CYTOSOL | - | KXG54316.1 | -
ARGSUCCINSYN-RXN: no name ENZRXN3O-1591 | L-aspartate + ATP + L-citrulline → diphosphate + L-arginino-succinate + H+ + AMP | CCO-CYTOSOL | - | KXG48320.1 | -
ARGSUCCINLYA-RXN: no name ARGSUCCINLYA-ENZRXN | L-arginino-succinate → fumarate + L-arginine | CCO-CYTOSOL | - | KXG45882.1 | -

Genes: KXG49490.1, KXG54316.1, KXG45882.1, KXG49958.1, KXG46309.1, KXG52909.1, KXG49790.1, KXG54071.1, KXG48320.1, KXG45333.1